Pathway: DNA replication - Hymenobacter busanensis
KEGG pathway hbn03030
Organism: Hymenobacter busanensis (Prokaryotes > Bacteria > Bacteroidota > Hymenobacter)
The steps and any description are KEGG's general ones. This genome's genes are matched to them by orthology.
Only part of this genome's gene assignments is listed here.
Class: Genetic Information Processing > Replication and repair

A complex network of interacting proteins and enzymes is required for DNA replication. Generally, DNA replication follows a multistep enzymatic pathway. At the DNA replication fork, a DNA helicase (DnaB or MCM complex) precedes the DNA synthetic machinery and unwinds the duplex parental DNA in cooperation with the SSB or RPA. On the leading strand, replication occurs continuously in a 5 to 3 direction, whereas on the lagging strand, DNA replication occurs discontinuously by synthesis and joining of short Okazaki fragments. In prokaryotes, the leading strand replication apparatus consists of a DNA polymerase (pol III core), a sliding clamp (beta), and a clamp loader (gamma delta complex). The DNA primase (DnaG) is needed to form RNA primers. Normally, during replication of the lagging-strand DNA template, an RNA primer is removed either by an RNase H or by the 5 to 3 exonuclease activity of DNA pol I, and the DNA ligase joins the Okazaki fragments. In eukaryotes, three DNA polymerases (alpha, delta, and epsilon) have been identified. DNA primase forms a permanent complex with DNA polymerase alpha. PCNA and RFC function as a clamp and a clamp loader. FEN 1 and RNase H1 remove the RNA from the Okazaki fragments and DNA ligase I joins the DNA.

Genes:
- ligA (GUY19_04025): DNA ligase (NAD+) [K01972; EC 6.5.1.2]
- dnaB (GUY19_01700): replicative DNA helicase [K02314; EC 5.6.2.3]
- dnaG (GUY19_04180): DNA primase [K02316; EC 2.7.7.101]
- polA (GUY19_15310): DNA polymerase I [K02335; EC 2.7.7.7]
- dnaE (GUY19_18480): DNA polymerase III subunit alpha [K02337; EC 2.7.7.7]
- dnaN (GUY19_05680): DNA polymerase III subunit beta [K02338; EC 2.7.7.7]
- holA (GUY19_03525): DNA polymerase III subunit delta [K02340; EC 2.7.7.7]
- GUY19_03670: GIY-YIG nuclease family protein [K02342; EC 2.7.7.7]
- GUY19_19345: hypothetical protein [K02342; EC 2.7.7.7]
- rnhA (GUY19_04480): ribonuclease HI [K03469; EC 3.1.26.4]
